One subsystem of EMBL GEMs Vibrio breoganii FF50, a genome-scale metabolic model of Vibrio breoganii FF50: 4 reactions and 7 genes.
The model file names no subsystems; reactions are grouped by the subsystem or pathway that their identifiers have in BiGG, VMH, KEGG or MetaCyc, so a group may be only a fragment of its pathway.

1. Methylglyoxal synthase, EC 4.2.3.3
   Dihydroxyacetone phosphate => Methylglyoxal + Phosphate  (cytosol)
   Genes: WP_017029890.1 or WP_065210741.1 (can also be spontaneous)

2. Aldose reductase (methylglyoxal), EC 1.1.1.-
   H+ + Methylglyoxal + NADPH => Acetol + NADP+  (cytosol)
   Genes: WP_017030100.1

3. Lactoylglutathione lyase, EC 4.4.1.5
   Reduced glutathione + Methylglyoxal => (R)-S-Lactoylglutathione  (cytosol)
   Genes: gloA or WP_065210554.1

4. Hydroxyacylglutathione hydrolase, EC 3.1.2.6
   H2O + (R)-S-Lactoylglutathione => Reduced glutathione + H+ + D-Lactate  (cytosol)
   Genes: gloB or WP_065210820.1

Genes: WP_017030100.1, gloB, WP_065210820.1, gloA, WP_065210554.1, WP_017029890.1, WP_065210741.1

Subsystem: Methylglyoxal Metabolism